EMBL GEMs Luteipulveratus halotolerans C296001: Histidine metabolism
Organism: Luteipulveratus halotolerans C296001
15 reactions and 14 genes.
The model file names no subsystems; reactions are grouped by the subsystem or pathway that their identifiers have in BiGG, VMH, KEGG or MetaCyc, so a group may be only a fragment of its pathway.

reaction | equation | compartment | EC | gene rule | PMID
Phosphoribosylpyrophosphate synthetase | ATP + Alpha-D-Ribose 5-phosphate <-> AMP + H+ + 5-Phospho-alpha-D-ribose 1-diphosphate | cytosol | 2.7.6.1 | WP_050670423.1 | -
ATP phosphoribosyltransferase | ATP + 5-Phospho-alpha-D-ribose 1-diphosphate -> Diphosphate + 1-(5-Phosphoribosyl)-ATP | cytosol | 2.4.2.17 | WP_050669633.1 | -
Phosphoribosyl-ATP pyrophosphatase | H2O + 1-(5-Phosphoribosyl)-ATP -> H+ + Diphosphate + 1-(5-Phosphoribosyl)-AMP | cytosol | 3.6.1.31 | WP_050669634.1 | -
Phosphoribosyl-AMP cyclohydrolase | H2O + 1-(5-Phosphoribosyl)-AMP -> 1-(5-Phosphoribosyl)-5-[(5-phosphoribosylamino)methylideneamino]imidazole-4-carboxamide | cytosol | 3.5.4.19 | WP_071606540.1 | -
1-(5-phosphoribosyl)-5-[(5-phosphoribosylamino)methylideneamino)imidazole-4-carboxamide isomerase | 1-(5-Phosphoribosyl)-5-[(5-phosphoribosylamino)methylideneamino]imidazole-4-carboxamide <-> 5-[(5-phospho-1-deoxyribulos-1-ylamino)methylideneamino]-1-(5-phosphoribosyl)imidazole-4-carboxamide | cytosol | 5.3.1.16 | WP_050669726.1 | -
Imidazole-glycerol-3-phosphate synthase | L-Glutamine + 5-[(5-phospho-1-deoxyribulos-1-ylamino)methylideneamino]-1-(5-phosphoribosyl)imidazole-4-carboxamide -> 5-Amino-1-(5-Phospho-D-ribosyl)imidazole-4-carboxamide + D-erythro-1-(Imidazol-4-yl)glycerol 3-phosphate + L-Glutamate + H+ | cytosol | 4.1.3.- | WP_050669629.1 | -
Imidazoleglycerol-phosphate dehydratase | D-erythro-1-(Imidazol-4-yl)glycerol 3-phosphate -> H2O + 3-(Imidazol-4-yl)-2-oxopropyl phosphate | cytosol | 4.2.1.19 | WP_050669729.1 | -
Histidinol-phosphate transaminase | L-Glutamate + 3-(Imidazol-4-yl)-2-oxopropyl phosphate -> 2-Oxoglutarate + L-Histidinol phosphate | cytosol | 2.6.1.9 | WP_050669730.1 or WP_050671609.1 | -
Histidinol-phosphatase | H2O + L-Histidinol phosphate -> L-Histidinol + Phosphate | cytosol | 3.1.3.15 | - | -
Histidinol dehydrogenase | H2O + L-Histidinol + 2 NAD+ -> 3 H+ + L-Histidine + 2 NADH | cytosol | 1.1.1.23 | WP_050669731.1 | -
Histidase r | L-Histidine -> Ammonium + Urocanate | cytosol | 4.3.1.3 | WP_050670927.1 | -
Urocanase | H2O + Urocanate -> 4-Imidazolone-5-propanoate | cytosol | 4.2.1.49 | WP_050670926.1 | -
Imidazolonepropionase | H2O + 4-Imidazolone-5-propanoate -> H+ + N-Formimidoyl-L-glutamate | cytosol | 3.5.2.7 | WP_050670921.1 | -
FORGLUIH | 2 H+ + H2O + N-Formimidoyl-L-glutamate -> Ammonia + N-Formyl-L-glutamate | cytosol | 3.5.3.13 | WP_050670922.1 | -
N-Formyl-L-glutamate amidohydrolase | H2O + N-Formyl-L-glutamate -> Formate + L-Glutamate + 2 H+ | cytosol | 3.5.1.68 | - | -

Genes: WP_050669633.1, WP_050670922.1, WP_050670927.1, WP_050669731.1, WP_050669730.1, WP_050671609.1, WP_050669629.1, WP_050669729.1, WP_050670921.1, WP_071606540.1, WP_050669634.1, WP_050669726.1, WP_050670423.1, WP_050670926.1